Path2Models BMID000000141435: Carbon fixation pathways in prokaryotes
Organism: Leishmania infantum JPCM5
22 reactions and 41 genes.
The model assigns no subsystems; reactions are grouped by the KEGG pathway of their KEGG reaction, so a group may be only a fragment of its pathway. Arrows are two-way because the pipeline did not curate directions.

1. Succinate:CoA ligase (ADP-forming), EC 6.2.1.4, 6.2.1.5
   ADP + phosphate + succinyl-CoA(5-) <-> CoA + succinate(2-) + ATP  (intracellular)
   Genes: LINJ_25_2220 or LINJ_25_2230 or LINJ_36_3100

2. Succinate:(acceptor) oxidoreductase, EC 1.3.5.1, 1.3.99.1
   H(+) + succinate(2-) + FAD <-> H(+) + FADH2 + fumarate(2-)  (intracellular)
   Genes: LINJ_24_1700

3. (S)-malate hydro-lyase (fumarate-forming), EC 4.2.1.2
   H2O + fumarate(2-) <-> (S)-malate  (intracellular)
   Genes: LINJ_24_0310 or LINJ_29_2080

4. (S)-malate:NAD+ oxidoreductase, EC 1.1.1.299, 1.1.1.37, 1.1.1.38
   H(+) + NADH(2-) + oxaloacetate <-> NAD(+) + (S)-malate  (intracellular)
   Genes: LINJ_19_0710 or cMDH or LINJ_34_0140 or LINJ_34_0150 or LINJ_34_0160 or mMDH

5. (S)-3-Hydroxybutanoyl-CoA:NAD+ oxidoreductase, EC 1.1.1.157, 1.1.1.211, 1.1.1.35
   H(+) + NADH(2-) + acetoacetyl-CoA(4-) <-> (S)-3-hydroxybutanoyl-CoA(4-) + NAD(+)  (intracellular)
   Genes: LINJ_36_1200

6. (S)-3-Hydroxybutanoyl-CoA hydro-lyase, EC 4.2.1.-, 4.2.1.116, 4.2.1.17, 4.2.1.55
   H2O + crotonoyl-CoA(4-) <-> (S)-3-hydroxybutanoyl-CoA(4-)  (intracellular)
   Genes: LINJ_29_2420

7. 5-methyltetrahydrofolate:NAD+ oxidoreductase, EC 1.5.1.20
   H(+) + NADH(2-) + (6R)-5,10-methylenetetrahydrofolate <-> 5-methyltetrahydrofolate(2-) + NAD(+)  (intracellular)
   Genes: LINJ_36_6670

8. isocitrate hydro-lyase (cis-aconitate-forming), EC 4.2.1.3
   H2O + cis-aconitate(3-) <-> isocitrate(3-)  (intracellular)
   Genes: LINJ_18_0510

9. Isocitrate:NADP+ oxidoreductase (decarboxylating), EC 1.1.1.42
   CO(2) + 2-oxoglutarate + NADPH <-> NADP(+) + isocitrate(3-)  (intracellular)
   Genes: LINJ_10_0310 or LINJ_33_2680

10. citrate hydro-lyase (cis-aconitate-forming), EC 4.2.1.3, 4.2.1.4
   H2O + cis-aconitate(3-) <-> citrate  (intracellular)
   Genes: LINJ_18_0510

11. acetyl-CoA:oxaloacetate C-acetyltransferase [(pro-S)-carboxymethyl-forming, ADP-phosphorylating], EC 2.3.3.8, 4.1.3.6
   CoA + citrate + ATP <-> acetyl-CoA(4-) + oxaloacetate + ADP + phosphate  (intracellular)
   Genes: LINJ_18_0690 or LINJ_18_0700

12. Acetate:CoA ligase (AMP-forming), EC 6.2.1.1
   diphosphate(3-) + AMP + acetyl-CoA(4-) <-> CoA + acetate + ATP  (intracellular)
   Genes: LINJ_23_0580 or LINJ_23_0880

13. Acetyl-CoA:carbon-dioxide ligase (ADP-forming), EC 6.4.1.2
   H(+) + malonyl-CoA(5-) + ADP + phosphate <-> acetyl-CoA(4-) + ATP + bicarbonate  (intracellular)
   Genes: LINJ_31_3080

14. Propanoyl-CoA:carbon-dioxide ligase (ADP-forming), EC 6.4.1.3
   H(+) + (S)-methylmalonyl-CoA(5-) + ADP + phosphate <-> ATP + bicarbonate + propionyl-CoA(4-)  (intracellular)
   Genes: LINJ_01_0050 or LINJ_28_0260

15. pyruvate:ferredoxin 2-oxidoreductase (CoA-acetylating), EC 1.2.7.-, 1.2.7.1
   H(+) + CO(2) + reduced ferredoxin + acetyl-CoA(4-) <-> CoA + oxidized ferredoxin + pyruvate  (intracellular)
   Genes: LINJ_18_1360 or LINJ_21_0610 or LINJ_25_1790 or GCVL-1 or LINJ_31_2710 or LINJ_31_2720 or GCVL-2 or LINJ_36_2790

16. 2-oxoglutarate:ferredoxin oxidoreductase (decarboxylating), EC 1.2.7.3
   2 H(+) + CO(2) + 2 reduced ferredoxin + succinyl-CoA(5-) <-> CoA + 2 oxidized ferredoxin + 2-oxoglutarate  (intracellular)
   Genes: LINJ_27_0740 or LINJ_28_2600 or GCVL-1 or LINJ_31_2710 or LINJ_31_2720 or GCVL-2 or LINJ_36_3630

17. ATP:pyruvate,phosphate phosphotransferase, EC 2.7.9.1
   pyruvate + ATP + phosphate <-> H(+) + diphosphate(3-) + AMP + phosphoenolpyruvate  (intracellular)
   Genes: LINJ_11_1000

18. phosphate:oxaloacetate carboxy-lyase (adding phosphate;phosphoenolpyruvate-forming), EC 4.1.1.31
   H(+) + oxaloacetate + phosphate <-> CO(2) + H2O + phosphoenolpyruvate  (intracellular)
   Genes: LINJ_27_1710

19. ATP:pyruvate,water phosphotransferase, EC 2.7.9.2
   H2O + pyruvate + ATP <-> 2 H(+) + AMP + phosphoenolpyruvate + phosphate  (intracellular)
   Genes: LINJ_35_0030

20. (R)-Methylmalonyl-CoA CoA-carbonylmutase, EC 5.4.99.2
   succinyl-CoA(5-) <-> (R)-methylmalonyl-CoA(5-)  (intracellular)
   Genes: LINJ_27_0310

21. Methylmalonyl-CoA epimerase, EC 5.1.99.1
   (R)-methylmalonyl-CoA(5-) <-> (S)-methylmalonyl-CoA(5-)  (intracellular)
   Genes: LINJ_26_0030

22. 3-Hydroxypropionyl-CoA hydro-lyase, EC 4.2.1.116, 4.2.1.17
   H2O + acryloyl-CoA(4-) <-> 3-hydroxypropanoyl-CoA(4-)  (intracellular)
   Genes: LINJ_29_2420

Genes: LINJ_23_0580, LINJ_23_0880, LINJ_25_2220, LINJ_25_2230, LINJ_36_3100, LINJ_24_0310, LINJ_29_2080, LINJ_18_0510, LINJ_19_0710, cMDH, LINJ_34_0140, LINJ_34_0150, LINJ_34_0160, mMDH, LINJ_36_1200, LINJ_29_2420, LINJ_27_0310, LINJ_26_0030, LINJ_01_0050, LINJ_28_0260, LINJ_10_0310, LINJ_33_2680, LINJ_11_1000, LINJ_31_3080, LINJ_36_6670, LINJ_18_1360, LINJ_21_0610, LINJ_25_1790, GCVL-1, LINJ_31_2710, LINJ_31_2720, GCVL-2, LINJ_36_2790, LINJ_18_0690, LINJ_18_0700, LINJ_27_1710, LINJ_35_0030, LINJ_27_0740, LINJ_28_2600, LINJ_36_3630, LINJ_24_1700